# Nucleotide metabolism > pyrimidines > catabolism > dihydropyrimidine dehydrogenase (PYD1)

Organism: Oropetium thomaeum
Source: MapMan bin assignment (PLAZA 5.0)

Genes assigned to this bin (1):
- Ot_Chr1_g04129

Identifier: 6.2.4.3
Parent bin: Nucleotide metabolism > pyrimidines > catabolism
